L-lysine degradation via saccharopine pathway in Mesobacillus zeae

Class: Amino-acid degradation. Proteins placed by automatic annotation (unreviewed entries).

Sub-pathway: glutaryl-CoA from L-lysine
Step 6 of 6: dihydrolipoyllysine-residue succinyltransferase (EC 2.3.1.61). Genes: D1970_08420 (A0A398BD37)
  N(6)-[(R)-dihydrolipoyl]-L-lysyl-[protein] + succinyl-CoA = N(6)-[(R)-S(8)-succinyldihydrolipoyl]-L-lysyl-[protein] + CoA [RHEA:15213]
